Cholesterol biosynthesis in Trypanosoma rangeli SC58

Class: Steroid biosynthesis. Proteins placed by automatic annotation (unreviewed entries).

Member: diphosphomevalonate decarboxylase (EC 4.1.1.33). Genes: TRSC58_05303 (A0A061IY55)
  (R)-5-diphosphomevalonate + ATP = isopentenyl diphosphate + ADP + CO2 + phosphate [RHEA:23732]
